Organism: Citrus clementina

Inferred computationally, by protein orthology, from the curated rice pathway; names of forms and residue numbers follow that pathway's proteins.

Steps:

1. glutathione synthetase
gGluCys + ATP + Gly => GSH + Pi + ADP
Takes place in: cytosol
Catalysed by: LOC18043127, glutathione synthase activity (EC 6.3.2.3)
Where:
  gGluCys = L-gamma-glutamyl-L-cysteinate(1-)
  Gly = glycine zwitterion
  GSH = glutathionate(1-)

Members (1): LOC18043127

Name of the pathway: Glutathione biosynthesis
Plant Reactome R-CCL-1119483

Part of: Cofactor biosyntheses